Pathway: Fructose and mannose metabolism - Massilia antarctica
KEGG pathway manc00051
Organism: Massilia antarctica (Prokaryotes > Bacteria > Betaproteobacteria > Massilia)
The steps and any description are KEGG's general ones. This genome's genes are matched to them by orthology.
Class: Metabolism > Carbohydrate metabolism

GDP-Man biosynthesis, Fru-6P => GDP-Man (module M01000, complete in this genome):
1) D-Fructose 6-phosphate <=> D-Mannose 6-phosphate. D-Mannose 6-phosphate <=> D-Fructose 6-phosphate (R00772, EC 5.3.1.8). Catalysed by mannose-1-phosphate guanylyltransferase / mannose-6-phosphate isomerase: IV454_02340, IV454_17020.
2) D-Mannose 6-phosphate <=> D-Mannose 1-phosphate (R01818, EC 5.4.2.8). Catalysed by phosphomannomutase / phosphoglucomutase: IV454_03020.
3) D-Mannose 1-phosphate => GDP-mannose. GTP + D-Mannose 1-phosphate <=> Diphosphate + GDP-mannose (R00885, EC 2.7.7.13). Catalysed by mannose-1-phosphate guanylyltransferase / mannose-6-phosphate isomerase: IV454_02340, IV454_17020.

GDP-6-deoxy-Tal biosynthesis, GDP-Man => GDP-6-deoxy-Tal (module M01019, complete in this genome):
1) GDP-mannose => GDP-4-dehydro-6-deoxy-D-mannose. GDP-mannose <=> GDP-4-dehydro-6-deoxy-D-mannose + H2O (R00888, EC 4.2.1.47). Catalysed by GDPmannose 4,6-dehydratase: gmd (IV454_04090).
2) GDP-4-dehydro-6-deoxy-D-mannose => GDP-6-deoxy-D-talose. GDP-6-deoxy-D-talose + NAD+ <=> GDP-4-dehydro-6-deoxy-D-mannose + NADH + H+ (R03396, EC 1.1.1.135). Catalysed by GDP-6-deoxy-D-talose 4-dehydrogenase: IV454_04085. Alternatively: GDP-6-deoxy-D-talose + NADP+ <=> GDP-4-dehydro-6-deoxy-D-mannose + NADPH + H+ (R03398, EC 1.1.1.135). Catalysed by GDP-6-deoxy-D-talose 4-dehydrogenase: IV454_04085.

Further reactions:
  D-Fructose => D-Fructose 6-phosphate. ATP + D-Fructose <=> ADP + D-Fructose 6-phosphate (R00760, EC 2.7.1.4). Catalysed by fructokinase: IV454_05040, IV454_05475, IV454_05485, IV454_21155.
  D-Fructose 6-phosphate => D-Fructose 1,6-bisphosphate. ATP + D-Fructose 6-phosphate <=> ADP + D-Fructose 1,6-bisphosphate (R00756, EC 2.7.1.11). Catalysed by ATP-dependent phosphofructokinase / diphosphate-dependent phosphofructokinase: IV454_04520.
  D-Fructose 1,6-bisphosphate => D-Fructose 6-phosphate. D-Fructose 1,6-bisphosphate + H2O <=> D-Fructose 6-phosphate + Orthophosphate (R00762, EC 3.1.3.11). Catalysed by fructose-1,6-bisphosphatase I: IV454_02165.
  D-Fructose 6-phosphate <=> D-Fructose 1,6-bisphosphate. Diphosphate + D-Fructose 6-phosphate <=> Orthophosphate + D-Fructose 1,6-bisphosphate (R00764, EC 2.7.1.90). Catalysed by ATP-dependent phosphofructokinase / diphosphate-dependent phosphofructokinase: IV454_04520.
  D-Fructose 1,6-bisphosphate <=> D-Glyceraldehyde 3-phosphate. D-Fructose 1,6-bisphosphate <=> Glycerone phosphate + D-Glyceraldehyde 3-phosphate (R01068, EC 4.1.2.13). Catalysed by fructose-bisphosphate aldolase, class II: IV454_04310; fructose-bisphosphate aldolase / 2-amino-3,7-dideoxy-D-threo-hept-6-ulosonate synthase: IV454_17575.
  D-Glyceraldehyde 3-phosphate <=> Glycerone phosphate (R01015, EC 5.3.1.1). Catalysed by triosephosphate isomerase (TIM): IV454_30695.
  D-Fructose 1-phosphate <=> Glycerone phosphate + D-Glyceraldehyde (R02568, EC 4.1.2.13). Catalysed by fructose-bisphosphate aldolase, class II: IV454_04310; fructose-bisphosphate aldolase / 2-amino-3,7-dideoxy-D-threo-hept-6-ulosonate synthase: IV454_17575.
  D-Mannose => D-Mannose 6-phosphate. Protein N(pi)-phospho-L-histidine + D-Mannose <=> Protein histidine + D-Mannose 6-phosphate (R02630, EC 2.7.1.191). Catalysed by mannose PTS system EIIA component: IV454_12795.
  1,4-beta-D-Mannan => D-Mannose. 1,4-beta-D-Mannan + (n-1) H2O <=> n D-Mannose (R01332, EC 3.2.1.78). Catalysed by mannan endo-1,4-beta-mannosidase: IV454_23735; mannan endo-1,4-beta-mannosidase: IV454_05020.
  2,4-Diketo-3-deoxy-L-fuconate => (S)-Lactate. 2,4-Diketo-3-deoxy-L-fuconate + H2O <=> (S)-Lactate + Pyruvate (R10691, EC 3.7.1.26). Catalysed by 2,4-didehydro-3-deoxy-L-rhamnonate hydrolase: IV454_03805.
  L-Fuculose 1-phosphate => (S)-Lactaldehyde + Glycerone phosphate. L-Fuculose 1-phosphate <=> Glycerone phosphate + (S)-Lactaldehyde (R02262, EC 4.1.2.17). Catalysed by L-fuculose-phosphate aldolase: IV454_17615.
  alpha-L-Fucopyranose <=> beta-L-Fucopyranose (R10764, EC 5.1.3.29). Catalysed by L-fucose mutarotase: IV454_21160.

Other genes on the map:
  IV454_05035: AGE family epimerase/isomerase [K29027; EC 5.3.1.7]

Modules complete in this genome:
  GDP-Man biosynthesis, Fru-6P => GDP-Man (M01000)
  GDP-6-deoxy-Tal biosynthesis, GDP-Man => GDP-6-deoxy-Tal (M01019)
